Gluconeogenesis in Marinobacter algicola DG893

Class: Carbohydrate biosynthesis. Proteins placed by automatic annotation (unreviewed entries).

Member: pyruvate, water dikinase (EC 2.7.9.2). Genes: MDG893_00335 (A6F1E6)
  pyruvate + ATP + H2O = phosphoenolpyruvate + AMP + phosphate + 2 H(+) [RHEA:11364]
Member: glucose-6-phosphate isomerase (EC 5.3.1.9). Genes: pgi (MDG893_07415, A6EW20), pgi (MDG893_14108, A6EZN1)
  alpha-D-glucose 6-phosphate = beta-D-fructose 6-phosphate [RHEA:11816]
Member: triose-phosphate isomerase (EC 5.3.1.1). Genes: tpiA (MDG893_04102, A6EYK7), tpiA (MDG893_05219, A6F5H4)
  D-glyceraldehyde 3-phosphate = dihydroxyacetone phosphate [RHEA:18585]
Member: phosphoenolpyruvate carboxykinase (ATP) (EC 4.1.1.49). Genes: pckA (MDG893_19154, A6F1W9)
  oxaloacetate + ATP = phosphoenolpyruvate + ADP + CO2 [RHEA:18617]
